Lysine biosynthesis in Acidovorax soli DSM 25157
Subsystem of EMBL GEMs Acidovorax soli DSM 25157, a genome-scale metabolic model of Acidovorax soli DSM 25157. It holds 3 reactions and 2 genes.
The model file names no subsystems; reactions are grouped by the subsystem or pathway that their identifiers have in BiGG, VMH, KEGG or MetaCyc, so a group may be only a fragment of its pathway.

- Acetyl-CoA + H2O + 2,3,4,5-Tetrahydrodipicolinate -> CoA + N-Acetyl-L-2-amino-6-oxopimelate in the cytosol. L-2,3,4,5-tetrahydrodipicolinate N2-acetyltransferase (EC 2.3.1.89), encoded by BLW02_RS06600.
- L-Glutamate + N-Acetyl-L-2-amino-6-oxopimelate <-> 2-Oxoglutarate + N6-Acetyl-LL-2,6-diaminoheptanedioate in the cytosol. E N-acetyl-L,L-diaminopimelate aminotransferase (EC 2.6.1.-), encoded by BLW02_RS01800.
- H2O + N6-Acetyl-LL-2,6-diaminoheptanedioate <-> LL-2,6-Diaminoheptanedioate + Acetate in the cytosol. N-acetyl-L,L-diaminopimelate deacetylase (EC 3.5.1.47), no gene assigned.